Pathway: Histidine metabolism - Antarcticibacterium arcticum
KEGG pathway anp00340
Organism: Antarcticibacterium arcticum (Prokaryotes > Bacteria > Bacteroidota > Antarcticibacterium)
The steps and any description are KEGG's general ones. This genome's genes are matched to them by orthology.
Class: Metabolism > Amino acid metabolism

[Histidine biosynthesis, PRPP => histidine (module M00026, complete in this genome)]
(1) 5-Phospho-alpha-D-ribose 1-diphosphate <=> 1-(5-Phospho-D-ribosyl)-ATP. 1-(5-Phospho-D-ribosyl)-ATP + Diphosphate <=> ATP + 5-Phospho-alpha-D-ribose 1-diphosphate (R01071, EC 2.4.2.17). Catalysed by ATP phosphoribosyltransferase: FK178_03700.
(2) 1-(5-Phospho-D-ribosyl)-ATP => Phosphoribosyl-AMP. 1-(5-Phospho-D-ribosyl)-ATP + H2O <=> Phosphoribosyl-AMP + Diphosphate (R04035, EC 3.6.1.31). Catalysed by phosphoribosyl-AMP cyclohydrolase / phosphoribosyl-ATP pyrophosphohydrolase: FK178_03735.
(3) Phosphoribosyl-AMP => 5-(5-Phospho-D-ribosylaminoformimino)-1-(5-phosphoribosyl)-imidazole-4-carboxamide. Phosphoribosyl-AMP + H2O <=> 5-(5-Phospho-D-ribosylaminoformimino)-1-(5-phosphoribosyl)-imidazole-4-carboxamide (R04037, EC 3.5.4.19). Catalysed by phosphoribosyl-AMP cyclohydrolase / phosphoribosyl-ATP pyrophosphohydrolase: FK178_03735.
(4) 5-(5-Phospho-D-ribosylaminoformimino)-1-(5-phosphoribosyl)-imidazole-4-carboxamide <=> N-(5'-Phospho-D-1'-ribulosylformimino)-5-amino-1-(5''-phospho-D-ribosyl)-4-imidazolecarboxamide (R04640, EC 5.3.1.16). Catalysed by phosphoribosylformimino-5-aminoimidazole carboxamide ribotide isomerase: hisA (FK178_03725).
(5) N-(5'-Phospho-D-1'-ribulosylformimino)-5-amino-1-(5''-phospho-D-ribosyl)-4-imidazolecarboxamide => D-erythro-1-(Imidazol-4-yl)glycerol 3-phosphate. N-(5'-Phospho-D-1'-ribulosylformimino)-5-amino-1-(5''-phospho-D-ribosyl)-4-imidazolecarboxamide + L-Glutamine <=> D-erythro-1-(Imidazol-4-yl)glycerol 3-phosphate + 1-(5'-Phosphoribosyl)-5-amino-4-imidazolecarboxamide + L-Glutamate (R04558, EC 4.3.2.10). Catalysed by imidazole glycerol-phosphate synthase subunit HisF: hisF (FK178_03730); imidazole glycerol-phosphate synthase subunit HisH: hisH (FK178_03720).
(6) D-erythro-1-(Imidazol-4-yl)glycerol 3-phosphate => 3-(Imidazol-4-yl)-2-oxopropyl phosphate. D-erythro-1-(Imidazol-4-yl)glycerol 3-phosphate <=> 3-(Imidazol-4-yl)-2-oxopropyl phosphate + H2O (R03457, EC 4.2.1.19). Catalysed by imidazoleglycerol-phosphate dehydratase / histidinol-phosphatase: hisB (FK178_03715).
(7) 3-(Imidazol-4-yl)-2-oxopropyl phosphate <=> L-Histidinol phosphate. L-Histidinol phosphate + 2-Oxoglutarate <=> 3-(Imidazol-4-yl)-2-oxopropyl phosphate + L-Glutamate (R03243, EC 2.6.1.9). Catalysed by histidinol-phosphate aminotransferase: hisC (FK178_03710).
(8) L-Histidinol phosphate => L-Histidinol. L-Histidinol phosphate + H2O <=> L-Histidinol + Orthophosphate (R03013, EC 3.1.3.15). Catalysed by imidazoleglycerol-phosphate dehydratase / histidinol-phosphatase: hisB.
(9) L-Histidinol => L-Histidinal. L-Histidinol + NAD+ <=> L-Histidinal + NADH + H+ (R03012, EC 1.1.1.23). Catalysed by histidinol dehydrogenase: hisD (FK178_03705).
(10) L-Histidinal => L-Histidine. L-Histidinal + H2O + NAD+ <=> L-Histidine + NADH + H+ (R01163, EC 1.1.1.23). Catalysed by histidinol dehydrogenase: hisD.

[Histidine degradation, histidine => N-formiminoglutamate => glutamate (module M00045, complete in this genome)]
(1) L-Histidine => Urocanate. L-Histidine <=> Urocanate + Ammonia (R01168, EC 4.3.1.3). Catalysed by histidine ammonia-lyase: hutH (FK178_04740), FK178_04400, hutH (FK178_15330).
(2) Urocanate => 4-Imidazolone-5-propanoate. 4-Imidazolone-5-propanoate <=> Urocanate + H2O (R02914, EC 4.2.1.49). Catalysed by urocanate hydratase: FK178_07445, FK178_15335.
(3) 4-Imidazolone-5-propanoate => N-Formimino-L-glutamate. 4-Imidazolone-5-propanoate + H2O <=> N-Formimino-L-glutamate (R02288, EC 3.5.2.7). Catalysed by imidazolonepropionase: FK178_07125.
(4) N-Formimino-L-glutamate => N-Formyl-L-glutamate. Reaction R02286. No gene is listed for this step.
(5) N-Formyl-L-glutamate => L-Glutamate. Reaction R00525. No gene is listed for this step.
- Alternative to steps 4-5: N-Formimino-L-glutamate => L-Glutamate. N-Formimino-L-glutamate + H2O <=> L-Glutamate + Formamide (R02285, EC 3.5.3.8). Catalysed by formiminoglutamase: FK178_07130.

[Further reactions]
- L-Histidine => Hercynine. L-Histidine + 3 S-Adenosyl-L-methionine + H+ <=> Hercynine + 3 S-Adenosyl-L-homocysteine (R01169, EC 2.1.1.44). Catalysed by L-histidine Nalpha-methyltransferase: FK178_09555.
- Imidazole-4-acetaldehyde => Imidazole-4-acetate. Imidazole-4-acetaldehyde + NAD+ + H2O <=> Imidazole-4-acetate + NADH + H+ (R04065, EC 1.2.1.3). Catalysed by aldehyde dehydrogenase (NAD+): FK178_02560.

[Modules complete in this genome]
- Histidine biosynthesis, PRPP => histidine (M00026)
- Histidine degradation, histidine => N-formiminoglutamate => glutamate (M00045)
